Folate transport and metabolism - Deinococcus geothermalis
KEGG pathway dge04981
Organism: Deinococcus geothermalis (Prokaryotes > Bacteria > Deinococcota > Deinococcus)
The steps and any description are KEGG's general ones. This genome's genes are matched to them by orthology.
Class: Organismal Systems > Digestive system

Genes
* Dgeo_1903: 5-formyltetrahydrofolate cyclo-ligase [K01934; EC 6.3.3.2]
* Dgeo_0221: Glycine hydroxymethyltransferase [K00600; EC 2.1.2.1]
* Dgeo_1336: 5-methyltetrahydrofolate--homocysteine methyltransferase [K00548; EC 2.1.1.13]
